Pathway: Inositol phosphate metabolism - Termitidicoccus mucosus
KEGG pathway tmv00562
Organism: Termitidicoccus mucosus (Prokaryotes > Bacteria > Verrucomicrobiota > Termitidicoccus)
Projected from a reference pathway through KEGG orthologs, so not all of it need apply to this organism.
Class: Metabolism > Carbohydrate metabolism

## Reactions
  1D-myo-Inositol 3-phosphate => myo-Inositol. 1D-myo-Inositol 3-phosphate + H2O <=> myo-Inositol + Orthophosphate (R01187, EC 3.1.3.25). Catalysed by myo-inositol-1(or 4)-monophosphatase: OH491_25320.
  Inositol 1-phosphate => myo-Inositol. Inositol 1-phosphate + H2O <=> myo-Inositol + Orthophosphate (R01185, EC 3.1.3.25). Catalysed by myo-inositol-1(or 4)-monophosphatase: OH491_25320.
  Glycerone phosphate => D-Glyceraldehyde 3-phosphate. D-Glyceraldehyde 3-phosphate <=> Glycerone phosphate (R01015, EC 5.3.1.1). Catalysed by triosephosphate isomerase (TIM): tpiA (OH491_09150).
  myo-Inositol 4-phosphate => myo-Inositol. myo-Inositol 4-phosphate + H2O <=> myo-Inositol + Orthophosphate (R01186, EC 3.1.3.25). Catalysed by myo-inositol-1(or 4)-monophosphatase: OH491_25320.
  Phytic acid => D-myo-Inositol 1,2,4,5,6-pentakisphosphate. Phytic acid + H2O <=> D-myo-Inositol 1,2,4,5,6-pentakisphosphate + Orthophosphate (R03371, EC 3.1.3.8). Catalysed by 3-phytase: OH491_08115.
